Organism: Daucus carota
Source: MapMan bin assignment (PLAZA 5.0)

Chaperone (1):
DCAR_015495

Chaperone (2):
DCAR_007975, DCAR_004027

Chaperone (1):
DCAR_021752

MapMan bin: Cellular respiration > oxidative phosphorylation > ATP synthase complex > assembly
Identifier: 2.4.6.3
Parent bin: Cellular respiration > oxidative phosphorylation > ATP synthase complex
Child terms with annotated genes: Cellular respiration > oxidative phosphorylation > ATP synthase complex > assembly > chaperone (ATP10) (1); Cellular respiration > oxidative phosphorylation > ATP synthase complex > assembly > chaperone (ATP11) (2); Cellular respiration > oxidative phosphorylation > ATP synthase complex > assembly > chaperone (ATP12) (1)
